Base excision repair - Rhizobium acidisoli
KEGG pathway rad03410
Organism: Rhizobium acidisoli (Prokaryotes > Bacteria > Alphaproteobacteria > Rhizobium)
Genes are placed on KEGG's reference pathway by orthology. The organism may not use every step.
Class: Genetic Information Processing > Replication and repair

[Genes]
* nth (CO657_17715): endonuclease III [K10773; EC 3.2.2.-, 4.2.99.18]
* CO657_15335: uracil-DNA glycosylase [K03648; EC 3.2.2.27]
* mutY (CO657_03425): A/G-specific adenine glycosylase [K03575; EC 3.2.2.31]
* CO657_15910: DNA-3-methyladenine glycosylase [K03652; EC 3.2.2.21]
* CO657_22265: bifunctional DNA-formamidopyrimidine glycosylase/DNA-(apurinic or apyrimidinic site) lyase [K10563; EC 3.2.2.23, 4.2.99.18]
* CO657_18275: DNA-3-methyladenine glycosylase 2 family protein [K01247; EC 3.2.2.21]
* CO657_02385: DNA-3-methyladenine glycosylase I [K01246; EC 3.2.2.20]
* CO657_29170: G/U mismatch-specific DNA glycosylase [K03649; EC 3.2.2.28]
* CO657_05005: uracil-DNA glycosylase [K21929; EC 3.2.2.27]
* CO657_13880: DUF4130 domain-containing protein [K21929; EC 3.2.2.27]
* CO657_30005: uracil-DNA glycosylase [K21929; EC 3.2.2.27]
* xth (CO657_06995): exodeoxyribonuclease III [K01142; EC 3.1.11.2]
* xth (CO657_07535): exodeoxyribonuclease III [K01142; EC 3.1.11.2]
* CO657_19270: exodeoxyribonuclease III [K01142; EC 3.1.11.2]
* polA (CO657_21160): DNA polymerase I [K02335; EC 2.7.7.7]
* recJ (CO657_07860): single-stranded-DNA-specific exonuclease RecJ [K07462; EC 3.1.-.-]
* ligA (CO657_13075): NAD-dependent DNA ligase LigA [K01972; EC 6.5.1.2]
